Amino acids and related molecules in Demequina flava NBRC 105854
Subsystem of EMBL GEMs Demequina flava NBRC 105854, a genome-scale metabolic model of Demequina flava NBRC 105854. It holds 4 reactions and 2 genes.
The model file names no subsystems; reactions are grouped by the subsystem or pathway that their identifiers have in BiGG, VMH, KEGG or MetaCyc, so a group may be only a fragment of its pathway.

- N2-Acetyl-L-ornithine + H2O → Acetate + L Ornithine in the cytosol. Acetylornithine deacetylase (EC 3.5.1.14, 3.5.1.16), encoded by WP_061962014.1.
- Carbamoyl phosphate + L Ornithine ⇌ L-Citrulline + H+ + Phosphate in the cytosol. Ornithine carbamoyltransferase (EC 2.1.3.3), no gene assigned.
- Reduced thioredoxin + L methionine R oxide → H2O + L-Methionine + Oxidized thioredoxin in the cytosol. L methionine R oxide reductase  trdrd, encoded by WP_061961071.1.
- Hydrogen peroxide + L-Methionine → H2O + L methionine R oxide in the cytosol. L methionine R oxide  H2O2, encoded by WP_061961071.1.

Genes: WP_061962014.1, WP_061961071.1